RNA processing > RNA 5'-end capping
Oryza sativa ssp. japonica, MapMan bin assignment (PLAZA 5.0)

Identifier: 16.1
Parent bin: RNA processing
Child terms with annotated genes: RNA processing > RNA 5'-end capping > mRNA capping enzyme (2); RNA processing > RNA 5'-end capping > mRNA cap methyltransferase (2); RNA processing > RNA 5'-end capping > CBP80-CBP20 mRNA Cap-Binding complex (CBC) (2)

RNA processing > RNA 5'-end capping > mRNA capping enzyme (2):
LOC4351709, LOC4350086

RNA processing > RNA 5'-end capping > mRNA cap methyltransferase (2):
LOC4330921 LOC4344818

RNA processing > RNA 5'-end capping > CBP80-CBP20 mRNA Cap-Binding complex (CBC) (2):
- LOC4329963 (nuclear cap-binding protein subunit 2-like)
- LOC4332822 (nuclear cap-binding protein subunit 1-like)
